Organism: Eragrostis curvula
Source: MapMan bin assignment (PLAZA 5.0)

Subgroup 1 (1):
EJB05_19220

Subgroup 2 (1):
EJB05_50848

Chaperone (2):
EJB05_04139, EJB05_05425

Co-chaperone (4):
EJB05_35804, EJB05_43320, EJB05_53973, EJB05_58112

Diphthine methyl ester synthase (1):
EJB05_06593

Synthetase (1):
EJB05_19269

Diphthine amidation accessory (1):
EJB05_38813

MapMan bin: Protein biosynthesis > translation elongation > eEF2 mRNA-translocation factor activity > regulatory eEF2 diphthamide-modification
Identifier: 17.5.2.2
Parent bin: Protein biosynthesis > translation elongation > eEF2 mRNA-translocation factor activity
Child terms with annotated genes: Protein biosynthesis > translation elongation > eEF2 mRNA-translocation factor activity > regulatory eEF2 diphthamide-modification > diphthamide biosynthesis protein (DPH1) (1); Protein biosynthesis > translation elongation > eEF2 mRNA-translocation factor activity > regulatory eEF2 diphthamide-modification > diphthamide biosynthesis protein (DPH2) (1); Protein biosynthesis > translation elongation > eEF2 mRNA-translocation factor activity > regulatory eEF2 diphthamide-modification > diphthamide biosynthesis chaperone (DPH3) (2); Protein biosynthesis > translation elongation > eEF2 mRNA-translocation factor activity > regulatory eEF2 diphthamide-modification > diphthamide biosynthesis co-chaperone (DPH4) (4); Protein biosynthesis > translation elongation > eEF2 mRNA-translocation factor activity > regulatory eEF2 diphthamide-modification > diphthine methyl ester synthase (DPH5) (1); Protein biosynthesis > translation elongation > eEF2 mRNA-translocation factor activity > regulatory eEF2 diphthamide-modification > diphthamide synthetase (DPH6) (1); Protein biosynthesis > translation elongation > eEF2 mRNA-translocation factor activity > regulatory eEF2 diphthamide-modification > diphthine amidation accessory protein (DPH7) (1)
